MapMan bin: Coenzyme metabolism > tetrahydrofolate metabolism > tetrahydrofolate (THF) interconversions > 5,10-methenyl-THF synthetase
Species: Tarenaya hassleriana
Database: MapMan bin assignment (PLAZA 5.0)
Identifier: 7.5.7.3
Parent bin: Coenzyme metabolism > tetrahydrofolate metabolism > tetrahydrofolate (THF) interconversions

Genes assigned to this bin (3):
- THA.LOC104803355
- THA.LOC104810664
- THA.LOC104820721
